# Protein biosynthesis > organelle machinery > plastidial ribosome > large ribosomal subunit proteome > component psRPL6

Organism: Glycine max
Source: MapMan bin assignment (PLAZA 5.0)

Genes assigned to this bin (2):
- LOC100801236 (50S ribosomal protein L6, chloroplastic)
- LOC100779839 (50S ribosomal protein L6, chloroplastic)

Identifier: 17.7.2.1.6
Parent bin: Protein biosynthesis > organelle machinery > plastidial ribosome > large ribosomal subunit proteome
